Pyruvate metabolism in Pasteurella dagmatis
Subsystem of 754.3 (emmamglass/PATHGENN), a genome-scale metabolic model of Pasteurella dagmatis. It holds 11 reactions and 17 genes.
The model file names no subsystems; reactions are grouped by the subsystem or pathway that their identifiers have in BiGG, VMH, KEGG or MetaCyc, so a group may be only a fragment of its pathway.
Identifiers like bhud:A6A11_07110 are KEGG genes, often of other species, which seem to stand in for this genome's matching genes.

1. Malate Dehydrogenase (Oxaloacetate Decarboxylating) (Nadp+) (rxn27983_c), EC 1.1.1.40
   L-Malate + NADP ⇌ NADPH + CO2 + Pyruvate  (cytosol)
   Genes: pdag:4362423_01370

2. Pyruvate Formate Lyase (rxn34258_c), EC 2.3.1.54
   CoA + Pyruvate ⇌ Formate + Acetyl-CoA  (cytosol)
   Genes: pdag:4362423_00369 or bhud:A6A11_07110

3. NTP:pyruvate O2-phosphotransferase (rxn01667_c), EC 2.7.1.40
   NTP + Pyruvate ⇌ NDP + Phosphoenolpyruvate + H+  (cytosol)
   Genes: pdag:4362423_00790

4. Phosphoenolpyruvate Carboxylase (rxn32421_c), EC 4.1.1.31
   H2O + CO2 + Phosphoenolpyruvate ⇌ Phosphate + Oxaloacetate + H+  (cytosol)
   Genes: pdag:4362423_00814

5. Oxaloacetate Carboxy-Lyase (Pyruvate-Forming) (rxn00162_c), EC 1.1.1.38, 1.1.1.40, 4.1.1.112
   Oxaloacetate + H+ → Pyruvate + CO2  (cytosol)
   Genes: pdag:4362423_01742 or pdag:4362423_01741

6. L-Lactate Dehydrogenase (Ferricytochrome) (rxn35452_c), EC 1.1.2.3
   L-Lactate + 2 Cytochrome c3+ ⇌ Pyruvate + 2 H+ + 2 Cytochrome c2+  (cytosol)
   Genes: spiu:SPICUR_03650

7. Aldehyde Dehydrogenase (rxn38862_c), EC 1.2.1.22, 1.2.1.23, 1.2.1.3
   H2O + NAD + 2-Oxopropanal ⇌ NADH + Pyruvate + 2 H+  (cytosol)
   Genes: pdag:4362423_01527

8. Acylphosphatase (rxn34196_c), EC 3.6.1.7
   H2O + Acetylphosphate → Phosphate + Acetate + H+  (cytosol)
   Genes: pecq:AD017_30410 or pdag:4362423_00604

9. (R)-S-Lactoylglutathione methylglyoxal-lyase (isomerizing) (rxn38132_c), EC 4.4.1.5
   (R)-S-Lactoylglutathione ⇌ 2-Oxopropanal + GSH  (cytosol)
   Genes: mmed:Mame_04769 or pdag:4362423_01308

10. Glyoxalase Ii (rxn33079_c), EC 3.1.2.6
   H2O + (R)-S-Lactoylglutathione ⇌ GSH + H+ + D-Lactate  (cytosol)
   Genes: pdag:4362423_00927 or pdag:4362423_01030 or maq:Maqu_1536 or srg:XF24_00487

11. (S)-lactaldehyde:NAD+ oxidoreductase (rxn30087_c), EC 1.2.1.-, 1.2.1.21, 1.2.1.22
   H2O + NAD + L-Lactaldehyde ⇌ NADH + 2 H+ + L-Lactate  (cytosol)
   Genes: pdag:4362423_01527